Phenylalanine, tyrosine and tryptophan biosynthesis - Electrophorus electricus (electric eel)
KEGG pathway eee00400
Organism: Electrophorus electricus (electric eel) (Eukaryotes > Animals > Fishes > Gymnotiformes)
Derived from the reference map by orthology, which does not show that the pathway is active here.
Class: Metabolism > Amino acid metabolism

[Reactions]
Phenylpyruvate <=> L-Phenylalanine. L-Phenylalanine + 2-Oxoglutarate <=> Phenylpyruvate + L-Glutamate (R00694, EC 2.6.1.1, 2.6.1.5). Catalysed by tyrosine aminotransferase: tat (113577196); aspartate aminotransferase, cytoplasmic: got1l1 (113578765), got1 (113585466); aspartate aminotransferase, mitochondrial: got2a (113573615).
3-(4-Hydroxyphenyl)pyruvate <=> L-Tyrosine. L-Tyrosine + 2-Oxoglutarate <=> 3-(4-Hydroxyphenyl)pyruvate + L-Glutamate (R00734, EC 2.6.1.1, 2.6.1.5). Catalysed by tyrosine aminotransferase: tat; aspartate aminotransferase, cytoplasmic: got1l1, got1; aspartate aminotransferase, mitochondrial: got2a.
L-Phenylalanine => Phenylpyruvate. L-Phenylalanine + H2O + Oxygen <=> Phenylpyruvate + Ammonia + Hydrogen peroxide (R00689, EC 1.4.3.2). Catalysed by L-amino-acid oxidase: il4i1 (113579601).
L-Phenylalanine => L-Tyrosine. Tetrahydrobiopterin + L-Phenylalanine + Oxygen <=> Dihydrobiopterin + L-Tyrosine + H2O (R01795, EC 1.14.16.1). Catalysed by phenylalanine-4-hydroxylase: pah (113584588).
L-Tyrosine => 3-(4-Hydroxyphenyl)pyruvate. L-Tyrosine + H2O + Oxygen <=> 3-(4-Hydroxyphenyl)pyruvate + Ammonia + Hydrogen peroxide (R00729, EC 1.4.3.2). Catalysed by L-amino-acid oxidase: il4i1.

[Compounds on the reference map, across all species]
Phosphoenolpyruvate; L-Tryptophan; L-Phenylalanine; L-Tyrosine; Anthranilate; 5-Phospho-alpha-D-ribose 1-diphosphate; Phenylpyruvate; 3,4-Dihydroxybenzoate; Chorismate; Prephenate; D-Erythrose 4-phosphate; Quinate; D-Fructose 1,6-bisphosphate; L-Aspartate 4-semialdehyde; Indole; Shikimate; 3-Hydroxybenzoate; L-Arogenate; 3-Dehydroquinate; D-Fructose 1-phosphate; 3-(4-Hydroxyphenyl)pyruvate; 5-O-(1-Carboxyvinyl)-3-phosphoshikimate; 1-(2-Carboxyphenylamino)-1-deoxy-D-ribulose 5-phosphate; 3-Dehydroshikimate; Shikimate 3-phosphate; Indoleglycerol phosphate; N-(5-Phospho-D-ribosyl)anthranilate; 2-Dehydro-3-deoxy-D-arabino-heptonate 7-phosphate; 6-Deoxy-5-ketofructose 1-phosphate; 2-Amino-3,7-dideoxy-D-threo-hept-6-ulosonic acid; L-Homophenylalanine; 2-Oxo-4-phenylbutyric acid; 2-Benzylmalic acid; 3-Benzylmalic acid; (4R,5R)-4,5-Dihydroxycyclohexa-1(6),2-diene-1-carboxylate

[Related pathways]
Glycolysis / Gluconeogenesis; Pentose phosphate pathway; Ubiquinone and other terpenoid-quinone biosynthesis; Tyrosine metabolism; Phenylalanine metabolism; Tryptophan metabolism; Folate biosynthesis
